MapMan bin: Solute transport > carrier-mediated transport > DMT superfamily > NST-TPT group > nucleotide sugar transporter (UAfT)
Species: Marchantia polymorpha
Database: MapMan bin assignment (MapMan store resource 538)
Identifier: 24.2.1.1.10
Parent bin: Solute transport > carrier-mediated transport > DMT superfamily > NST-TPT group

Genes assigned to this bin (2):
- mapoly0031s0081
- mapoly0009s0170
